Carbohydrate-active enzymes of one genome, by CAZy family (locus or protein name [GenBank protein]).
Glycoside Hydrolases (GH) in 61 proteins; GlycosylTransferases (GT) in 43 proteins; Polysaccharide Lyases (PL) in 8 proteins; Carbohydrate Esterases (CE) in 13 proteins; Auxiliary Activitys (AA) in 1 proteins; Carbohydrate-Binding Modules (CBM) in 27 proteins

GH1
  EQJ69_21000 [QAS18257.1]
  EQJ69_21150 [QAS18286.1]
  EQJ69_04220 [QAS18470.1]
  EQJ69_13040 [QAS16801.1]
  EQJ69_21225 [QAS18299.1]
  EQJ69_02000 [QAS14744.1]
GH3
  EQJ69_01015 [QAS14567.1]
GH3+CBM92+CBM6
  EQJ69_17900 [QAS17676.1]
GH4
  EQJ69_20590 [QAS18179.1]
  EQJ69_06245 [QAS15521.1]
  EQJ69_01740 [QAS14697.1]
  EQJ69_04745 [QAS15251.1]
GH5
  EQJ69_09625 [QAS16156.1]
  EQJ69_09630 [QAS16157.1]
GH5+CBM3
  EQJ69_10650 [QAS18515.1]
GH9+CBM3
  EQJ69_09615 [QAS16154.1]
GH12
  EQJ69_16775 [QAS17463.1]
GH13
  EQJ69_16760 [QAS17460.1]
  EQJ69_03730 (AmyS) [QAS15055.1]
  EQJ69_04455 (TreC) [QAS15197.1]
  EQJ69_03770 [QAS15063.1]
GH18
  EQJ69_01760 [QAS14701.1]
GH18+CBM5
  EQJ69_01755 [QAS14700.1]
GH23
  EQJ69_06795 [QAS15625.1]
  EQJ69_22045 [QAS18613.1]
  EQJ69_11255 [QAS16463.1]
GH25+CBM50+CBM50
  EQJ69_18120 [QAS17716.1]
GH26
  EQJ69_04115 [QAS15131.1]
GH28
  EQJ69_17745 [QAS17646.1]
GH31
  EQJ69_17895 (YicI) [QAS17675.1]
  EQJ69_10805 [QAS16374.1]
GH32
  EQJ69_20240 [QAS18113.1]
  EQJ69_18705 [QAS17822.1]
  EQJ69_21055 [QAS18268.1]
GH32+CBM66
  EQJ69_14380 [QAS17040.1]
GH42
  EQJ69_21545 [QAS18360.1]
  EQJ69_07445 [QAS15746.1]
  EQJ69_02295 [QAS14798.1]
GH43
  EQJ69_07020 [QAS15668.1]
  EQJ69_15420 [QAS17233.1]
  EQJ69_21255 [QAS18305.1]
GH43+CBM91
  EQJ69_04790 [QAS15260.1]
  EQJ69_04785 [QAS15259.1]
GH48
  EQJ69_09620 [QAS16155.1]
GH51
  EQJ69_15380 [QAS17226.1]
GH53
  EQJ69_21540 [QAS18359.1]
GH65
  EQJ69_03765 [QAS15062.1]
GH68
  EQJ69_18700 [QAS17821.1]
GH73
  EQJ69_18155 [QAS17722.1]
  EQJ69_19280 [QAS17932.1]
GH105
  EQJ69_16065 [QAS17355.1]
  EQJ69_07390 [QAS15736.1]
GH126
  EQJ69_21315 [QAS18317.1]
GH171
  EQJ69_01010 [QAS14566.1]
GHnc
  EQJ69_23115 [QAS18820.1]
  EQJ69_08045 [QAS15856.1]
GT1
  EQJ69_09955 [QAS16217.1]
  EQJ69_04665 [QAS15236.1]
GT2
  EQJ69_21330 [QAS18320.1]
  EQJ69_20925 [QAS18242.1]
  EQJ69_19165 [QAS17911.1]
  EQJ69_18605 [QAS17802.1]
  EQJ69_11020 [QAS16416.1]
  EQJ69_18620 [QAS17805.1]
  EQJ69_20225 [QAS18110.1]
  EQJ69_18595 [QAS17800.1]
  EQJ69_21105 [QAS18278.1]
  EQJ69_04885 [QAS15279.1]
  EQJ69_04510 [QAS15207.1]
GT4
  EQJ69_12180 (BshA) [QAS16642.1]
  EQJ69_13565 [QAS16899.1]
  EQJ69_19160 [QAS17910.1]
  EQJ69_18625 [QAS17806.1]
  EQJ69_18615 [QAS17804.1]
  EQJ69_08100 [QAS15866.1]
  EQJ69_11275 [QAS16467.1]
  EQJ69_16205 [QAS17382.1]
  EQJ69_19255 [QAS17927.1]
  EQJ69_19190 [QAS17915.1]
GT4+GT2
  EQJ69_04505 [QAS15206.1]
GT5
  EQJ69_16380 (GlgA) [QAS17415.1]
GT8
  EQJ69_20475 [QAS18157.1]
GT26
  EQJ69_19270 [QAS17930.1]
GT28
  EQJ69_11915 [QAS16590.1]
  EQJ69_16695 [QAS17447.1]
  EQJ69_08910 (MurG) [QAS16022.1]
GT51
  EQJ69_20050 [QAS18077.1]
  EQJ69_16895 [QAS17483.1]
  EQJ69_12105 [QAS16627.1]
  EQJ69_05965 [QAS15469.1]
GT119
  EQJ69_20285 [QAS18121.1]
  EQJ69_20290 [QAS18122.1]
  EQJ69_08905 (SpovE) [QAS16021.1]
  EQJ69_03700 (FtsW) [QAS15049.1]
  EQJ69_08730 [QAS15986.1]
  EQJ69_03695 (RodA) [QAS15048.1]
GT122
  EQJ69_18610 [QAS17803.1]
GTnc
  EQJ69_04500 [QAS15205.1]
PL1
  EQJ69_15540 [QAS17256.1]
  EQJ69_20800 [QAS18221.1]
  EQJ69_07555 [QAS15765.1]
PL3
  EQJ69_18870 [QAS17853.1]
PL9
  EQJ69_10685 [QAS16353.1]
PL11
  EQJ69_07415 [QAS18488.1]
  EQJ69_07430 [QAS15743.1]
PL26
  EQJ69_07450 [QAS15747.1]
CE4
  EQJ69_04610 (PdaA) [QAS18472.1]
  EQJ69_09690 [QAS16169.1]
  EQJ69_12515 [QAS16704.1]
  EQJ69_03725 [QAS15054.1]
  EQJ69_00955 (PdaB) [QAS14561.1]
CE7
  EQJ69_01960 [QAS14736.1]
CE8
  EQJ69_17680 [QAS17635.1]
CE9
  EQJ69_21805 (NagA) [QAS18406.1]
CE12
  EQJ69_07440 [QAS15745.1]
  EQJ69_07400 [QAS15738.1]
  EQJ69_07425 [QAS15742.1]
  EQJ69_20655 [QAS18192.1]
CE14
  EQJ69_12185 (Bshb1) [QAS18520.1]
AA10
  EQJ69_02665 [QAS18460.1]
CBM34+GH13
  EQJ69_03740 [QAS15057.1]
CBM48+GH13
  EQJ69_16395 (GlgB) [QAS17418.1]
CBM50
  EQJ69_08310 [QAS15904.1]
  EQJ69_14810 (SafA) [QAS17120.1]
  EQJ69_14960 [QAS17149.1]
  EQJ69_07245 [QAS15708.1]
  EQJ69_12460 [QAS18523.1]
  EQJ69_03435 [QAS14999.1]
CBM50+CBM50
  EQJ69_05530 [QAS15384.1]
  EQJ69_11300 [QAS16472.1]
  EQJ69_07085 [QAS15678.1]
  EQJ69_12495 [QAS16701.1]
CBM50+CBM50+CBM50+CBM50
  EQJ69_11580 [QAS16525.1]
CBM50+CBM50+GH18
  EQJ69_09975 [QAS16221.1]
  EQJ69_00130 [QAS14427.1]
CBM63
  EQJ69_11620 [QAS16533.1]
CBM68+CBM48+GH13
  EQJ69_15960 (PulA) [QAS17337.1]

Together, these records describe Bacillus licheniformis SRCM103914.